A KEGG organism pathway
Organism: Francisella salina (Prokaryotes > Bacteria > other Gammaproteobacteria > Francisella)
Derived from the reference map by orthology, which does not show that the pathway is active here.

Reaction sequence 1 (genes listed for only part of it)
1) Tetrahydrofolate <=> 5,10-Methylenetetrahydrofolate. 5,10-Methylenetetrahydrofolate + Glycine + H2O <=> Tetrahydrofolate + L-Serine (R00945, EC 2.1.2.1). Catalysed by glycine hydroxymethyltransferase: F7308_1064.
2) 5,10-Methylenetetrahydrofolate <=> 5,10-Methenyltetrahydrofolate. 5,10-Methylenetetrahydrofolate + NADP+ <=> 5,10-Methenyltetrahydrofolate + NADPH (R01220, EC 1.5.1.5). Catalysed by methylenetetrahydrofolate dehydrogenase (NADP+) / methenyltetrahydrofolate cyclohydrolase: F7308_0431.
3) 5,10-Methenyltetrahydrofolate <=> 10-Formyltetrahydrofolate. 5,10-Methenyltetrahydrofolate + H2O <=> 10-Formyltetrahydrofolate + H+ (R01655, EC 3.5.4.9). Catalysed by methylenetetrahydrofolate dehydrogenase (NADP+) / methenyltetrahydrofolate cyclohydrolase: F7308_0431.
4) 10-Formyltetrahydrofolate <=> Tetrahydrofolate. Reaction R00943. No gene is listed for this step.

Further reactions
- Tetrahydrofolate <=> 5,10-Methylenetetrahydrofolate. [Protein]-S8-aminomethyldihydrolipoyllysine + Tetrahydrofolate <=> Dihydrolipoylprotein + 5,10-Methylenetetrahydrofolate + Ammonia (R04125, EC 2.1.2.10). Catalysed by glycine cleavage system T protein (aminomethyltransferase): F7308_1832.
- 5,10-Methylenetetrahydrofolate <=> Dihydrofolate. dUMP + 5,10-Methylenetetrahydrofolate <=> Dihydrofolate + dTMP (R02101, EC 2.1.1.45). Catalysed by thymidylate synthase: F7308_1074.
- Dihydrofolate <=> Tetrahydrofolate. Tetrahydrofolate + NAD+ <=> Dihydrofolate + NADH + H+ (R00936, EC 1.5.1.3). Catalysed by dihydrofolate reductase: F7308_0219.
- Dihydrofolate <=> Tetrahydrofolate. Tetrahydrofolate + NADP+ <=> Dihydrofolate + NADPH + H+ (R00939, EC 1.5.1.3). Catalysed by dihydrofolate reductase: F7308_0219.
- 5,10-Methenyltetrahydrofolate => Folinic acid. Folinic acid <=> 5,10-Methenyltetrahydrofolate + H2O (R02300, EC 2.1.2.10). Catalysed by glycine cleavage system T protein (aminomethyltransferase): F7308_1832.
- Folinic acid => 5,10-Methenyltetrahydrofolate. ATP + Folinic acid + H+ <=> ADP + Orthophosphate + 5,10-Methenyltetrahydrofolate (R02301, EC 6.3.3.2). Catalysed by 5-formyltetrahydrofolate cyclo-ligase: F7308_1083.
- 5,10-Methenyltetrahydrofolate => Tetrahydrofolate. 5'-Phosphoribosylglycinamide + 5,10-Methenyltetrahydrofolate + H2O <=> 5'-Phosphoribosyl-N-formylglycinamide + Tetrahydrofolate (R04326, EC 2.1.2.2). Catalysed by phosphoribosylglycinamide formyltransferase 1: F7308_0434.
- 10-Formyltetrahydrofolate => Tetrahydrofolate. 10-Formyltetrahydrofolate + H2O <=> Formate + Tetrahydrofolate (R00944, EC 3.5.1.10). Catalysed by formyltetrahydrofolate deformylase: F7308_1711.
- 10-Formyltetrahydrofolate => Tetrahydrofolate. L-Methionyl-tRNA + 10-Formyltetrahydrofolate <=> Tetrahydrofolate + N-Formylmethionyl-tRNA (R03940, EC 2.1.2.9). Catalysed by methionyl-tRNA formyltransferase: F7308_1301.
- 10-Formyltetrahydrofolate <=> Tetrahydrofolate. 10-Formyltetrahydrofolate + 5'-Phosphoribosylglycinamide <=> Tetrahydrofolate + 5'-Phosphoribosyl-N-formylglycinamide (R04325, EC 2.1.2.2). Catalysed by phosphoribosylglycinamide formyltransferase 1: F7308_0434.
- 10-Formyltetrahydrofolate <=> Tetrahydrofolate. 10-Formyltetrahydrofolate + 1-(5'-Phosphoribosyl)-5-amino-4-imidazolecarboxamide <=> Tetrahydrofolate + 1-(5'-Phosphoribosyl)-5-formamido-4-imidazolecarboxamide (R04560, EC 2.1.2.3). Catalysed by phosphoribosylaminoimidazolecarboxamide formyltransferase / IMP cyclohydrolase: F7308_0170.
- Folate => Tetrahydrofolate. Tetrahydrofolate + 2 NAD+ <=> Folate + 2 NADH + 2 H+ (R00937, EC 1.5.1.3). Catalysed by dihydrofolate reductase: F7308_0219.
- Folate => Tetrahydrofolate. Tetrahydrofolate + 2 NADP+ <=> Folate + 2 NADPH + 2 H+ (R00940, EC 1.5.1.3). Catalysed by dihydrofolate reductase: F7308_0219.
- Folate <=> Dihydrofolate. Dihydrofolate + NAD+ <=> Folate + NADH + H+ (R02235, EC 1.5.1.3). Catalysed by dihydrofolate reductase: F7308_0219.
- Folate <=> Dihydrofolate. Dihydrofolate + NADP+ <=> Folate + NADPH + H+ (R02236, EC 1.5.1.3). Catalysed by dihydrofolate reductase: F7308_0219.

The pathway described above: One carbon pool by folate - Francisella salina
KEGG pathway frt00670
Class: Metabolism > Metabolism of cofactors and vitamins

Modules complete in this genome
- Glycine cleavage system (M00621)
